Organism: Oryza sativa Kitaake
Source: MapMan bin assignment (PLAZA 5.0)

Component RFC1 (1):
OsKitaake11g172700

Component RFC2 (1):
OsKitaake04g229700

Component RFC3 (1):
OsKitaake03g370900

Component RFC4 (1):
OsKitaake12g054400

Component RFC5 (1):
OsKitaake02g351500

MapMan bin: Cell cycle organisation > DNA replication > elongation > DNA-tracking platform > PCNA sliding clamp loader complex
Identifier: 13.2.3.4.2
Parent bin: Cell cycle organisation > DNA replication > elongation > DNA-tracking platform
Child terms with annotated genes: Cell cycle organisation > DNA replication > elongation > DNA-tracking platform > PCNA sliding clamp loader complex > component RFC1 (1); Cell cycle organisation > DNA replication > elongation > DNA-tracking platform > PCNA sliding clamp loader complex > component RFC2 (1); Cell cycle organisation > DNA replication > elongation > DNA-tracking platform > PCNA sliding clamp loader complex > component RFC3 (1); Cell cycle organisation > DNA replication > elongation > DNA-tracking platform > PCNA sliding clamp loader complex > component RFC4 (1); Cell cycle organisation > DNA replication > elongation > DNA-tracking platform > PCNA sliding clamp loader complex > component RFC5 (1)
